Peptidoglycan recycling in Grimontia hollisae CIP 101886

Class: Cell wall biogenesis. Proteins placed by automatic annotation (unreviewed entries).

Member: N-acetylglucosamine kinase (EC 2.7.1.59). Genes: nagK (VHA_002780, D0IAK3)
  N-acetyl-D-glucosamine + ATP = N-acetyl-D-glucosamine 6-phosphate + ADP + H(+) [RHEA:17417]
Member: anhydro-N-acetylmuramic acid kinase (EC 2.7.1.170). Genes: anmK (VHA_001191, D0I624)
  1,6-anhydro-N-acetyl-beta-muramate + ATP + H2O = N-acetyl-D-muramate 6-phosphate + ADP + H(+) [RHEA:24952]
Member: N-acetylmuramic acid 6-phosphate etherase (EC 4.2.1.126). Genes: murQ (VHA_003132, D0IBK5)
  N-acetyl-D-muramate 6-phosphate + H2O = N-acetyl-D-glucosamine 6-phosphate + (R)-lactate [RHEA:26410]
Member: UDP-N-acetylmuramate L-alanyl-gamma-D-glutamyl-meso-2,6-diaminoheptanedioate ligase (EC 6.3.2.45). Genes: mpl (VHA_002063, D0I8I8)
  UDP-N-acetyl-alpha-D-muramate + L-alanyl-gamma-D-glutamyl-meso-2,6-diaminopimelate + ATP = UDP-N-acetyl-alpha-D-muramoyl-L-alanyl-gamma-D-glutamyl-meso-2,6-diaminopimelate + ADP + phosphate + H(+) [RHEA:29563]
Other members. Genes: nagZ (VHA_001190, D0I623)
